Pyrimidine biosynthesis in Proteiniphilum saccharofermentans M36

Genome GCF_900095135.1 (Bacteroidota); 9 of 10 orthologous groups present.

- PyrB, Asparta (COG0540; Hte carbamoyltransferase, catalytic subunit): PSM36_RS10010 (WP_076930778.1, 305 aa)
- AllB, Dihydroorotase (COG0044; EC 3.5.2.3): PSM36_RS12140 (WP_076932232.1, 446 aa)
- PyrD, Dihydroorotate dehydrogenase (COG0167; EC 1.3.5.2): PSM36_RS02245 (WP_076928597.1, 342 aa), PSM36_RS09140 (WP_076930650.1, 304 aa), PSM36_RS15315 (WP_076931649.1, 324 aa)
- PyrE, Orotate phosphoribosyltransferase (COG0461; EC 2.4.2.10): PSM36_RS16460 (WP_076931836.1, 217 aa)
- PyrF, Orotidine-5'-phosphate decarboxylase (COG0284; EC 4.1.1.23): PSM36_RS09045 (WP_076930634.1, 280 aa)
- Adk, Adenylate kinase (COG0563; EC 2.7.4.3): PSM36_RS01950 (WP_019541207.1, 191 aa)
- PyrH, Uridylate kinase (COG0528; EC 2.7.4.22): PSM36_RS03285 (WP_076928815.1, 235 aa)
- Ndk, Nucleoside diphosphate kinase (COG0105; EC 2.7.4.6): PSM36_RS11845 (WP_076931068.1, 153 aa)
- PyrG, CTP synthase (UTP-ammonia lyase) (COG0504; EC 6.3.4.2): PSM36_RS06655 (WP_076930022.1, 539 aa)
Not found in this genome: PyrC (COG0418)
